A KEGG organism pathway
Organism: Haloferax larsenii (Prokaryotes > Archaea > Methanobacteriota > Haloferax)
The steps and any description are KEGG's general ones. This genome's genes are matched to them by orthology.

[Reaction sequence 1 (genes listed for only part of it)]
(1) Tetrahydrofolate <=> 5,10-Methylenetetrahydrofolate. 5,10-Methylenetetrahydrofolate + Glycine + H2O <=> Tetrahydrofolate + L-Serine (R00945, EC 2.1.2.1). Catalysed by glycine hydroxymethyltransferase: KU306_14260.
(2) 5,10-Methylenetetrahydrofolate <=> 5,10-Methenyltetrahydrofolate. 5,10-Methylenetetrahydrofolate + NADP+ <=> 5,10-Methenyltetrahydrofolate + NADPH (R01220, EC 1.5.1.5). Catalysed by methylenetetrahydrofolate dehydrogenase (NADP+) / methenyltetrahydrofolate cyclohydrolase: folD (KU306_14240).
(3) 5,10-Methenyltetrahydrofolate <=> 10-Formyltetrahydrofolate. 5,10-Methenyltetrahydrofolate + H2O <=> 10-Formyltetrahydrofolate + H+ (R01655, EC 3.5.4.9). Catalysed by methylenetetrahydrofolate dehydrogenase (NADP+) / methenyltetrahydrofolate cyclohydrolase: folD.
(4) 10-Formyltetrahydrofolate <=> Tetrahydrofolate. Reaction R00943. No gene is listed for this step.

[Reaction sequence 2 (genes listed for only part of it)]
(1) L-Methionine => S-Adenosyl-L-methionine. Orthophosphate + Diphosphate + S-Adenosyl-L-methionine <=> ATP + L-Methionine + H2O (R00177, EC 2.5.1.6). Catalysed by S-adenosylmethionine synthetase: KU306_13330.
(2) S-Adenosyl-L-methionine => S-Adenosyl-L-homocysteine. S-Adenosyl-L-methionine + DNA cytosine <=> S-Adenosyl-L-homocysteine + 5-Methylcytosine in DNA (R04858, EC 2.1.1.37). Catalysed by DNA (cytosine-5)-methyltransferase 1: KU306_02470.
(3) S-Adenosyl-L-homocysteine => L-Homocysteine. S-Adenosyl-L-homocysteine + H2O <=> Adenosine + L-Homocysteine (R00192, EC 3.13.2.1). Catalysed by adenosylhomocysteinase: KU306_05465.
(4) L-Serine + L-Homocysteine => L-Cystathionine. Reaction R01290. No gene is listed for this step.

[Further reactions]
  L-Cystathionine => L-Cysteine. L-Cystathionine + H2O <=> L-Cysteine + Ammonia + 2-Oxobutanoate (R01001, EC 4.4.1.1). Catalysed by cystathionine gamma-lyase: KU306_04260.
  Tetrahydrofolate <=> 5,10-Methylenetetrahydrofolate. [Protein]-S8-aminomethyldihydrolipoyllysine + Tetrahydrofolate <=> Dihydrolipoylprotein + 5,10-Methylenetetrahydrofolate + Ammonia (R04125, EC 2.1.2.10). Catalysed by glycine cleavage system T protein (aminomethyltransferase): gcvT (KU306_01055), KU306_06580.
  5,10-Methylenetetrahydrofolate <=> Dihydrofolate. dUMP + 5,10-Methylenetetrahydrofolate <=> Dihydrofolate + dTMP (R02101, EC 2.1.1.45). Catalysed by thymidylate synthase: thyA (KU306_13890).
  Dihydrofolate <=> Tetrahydrofolate. Tetrahydrofolate + NAD+ <=> Dihydrofolate + NADH + H+ (R00936, EC 1.5.1.3). Catalysed by dihydrofolate reductase: KU306_13885.
  Dihydrofolate <=> Tetrahydrofolate. Tetrahydrofolate + NADP+ <=> Dihydrofolate + NADPH + H+ (R00939, EC 1.5.1.3). Catalysed by dihydrofolate reductase: KU306_13885.
  5,10-Methenyltetrahydrofolate => Folinic acid. Folinic acid <=> 5,10-Methenyltetrahydrofolate + H2O (R02300, EC 2.1.2.10). Catalysed by glycine cleavage system T protein (aminomethyltransferase): gcvT, KU306_06580.
  Folinic acid => 5,10-Methenyltetrahydrofolate. ATP + Folinic acid + H+ <=> ADP + Orthophosphate + 5,10-Methenyltetrahydrofolate (R02301, EC 6.3.3.2). Catalysed by 5-formyltetrahydrofolate cyclo-ligase: KU306_02895.
  5,10-Methenyltetrahydrofolate => Tetrahydrofolate. 5'-Phosphoribosylglycinamide + 5,10-Methenyltetrahydrofolate + H2O <=> 5'-Phosphoribosyl-N-formylglycinamide + Tetrahydrofolate (R04326, EC 2.1.2.2). Catalysed by phosphoribosylglycinamide/phosphoribosylaminoimidazolecarboxamide formyltransferase: purH (KU306_10105).
  10-Formyltetrahydrofolate => Tetrahydrofolate. 10-Formyltetrahydrofolate + H2O <=> Formate + Tetrahydrofolate (R00944, EC 3.5.1.10). Catalysed by formyltetrahydrofolate deformylase: KU306_02100.
  10-Formyltetrahydrofolate <=> Tetrahydrofolate. 10-Formyltetrahydrofolate + 5'-Phosphoribosylglycinamide <=> Tetrahydrofolate + 5'-Phosphoribosyl-N-formylglycinamide (R04325, EC 2.1.2.2). Catalysed by phosphoribosylglycinamide/phosphoribosylaminoimidazolecarboxamide formyltransferase: purH.
  10-Formyltetrahydrofolate <=> Tetrahydrofolate. 10-Formyltetrahydrofolate + 1-(5'-Phosphoribosyl)-5-amino-4-imidazolecarboxamide <=> Tetrahydrofolate + 1-(5'-Phosphoribosyl)-5-formamido-4-imidazolecarboxamide (R04560, EC 2.1.2.3). Catalysed by phosphoribosylglycinamide/phosphoribosylaminoimidazolecarboxamide formyltransferase: purH.
  Folate => Tetrahydrofolate. Tetrahydrofolate + 2 NAD+ <=> Folate + 2 NADH + 2 H+ (R00937, EC 1.5.1.3). Catalysed by dihydrofolate reductase: KU306_13885.
  Folate => Tetrahydrofolate. Tetrahydrofolate + 2 NADP+ <=> Folate + 2 NADPH + 2 H+ (R00940, EC 1.5.1.3). Catalysed by dihydrofolate reductase: KU306_13885.
  Folate <=> Dihydrofolate. Dihydrofolate + NAD+ <=> Folate + NADH + H+ (R02235, EC 1.5.1.3). Catalysed by dihydrofolate reductase: KU306_13885.
  Folate <=> Dihydrofolate. Dihydrofolate + NADP+ <=> Folate + NADPH + H+ (R02236, EC 1.5.1.3). Catalysed by dihydrofolate reductase: KU306_13885.

[Other genes on the map]
  gcvPA (KU306_01065): aminomethyl-transferring glycine dehydrogenase subunit GcvPA [K00282; EC 1.4.4.2]
  gcvPB (KU306_01070): aminomethyl-transferring glycine dehydrogenase subunit GcvPB [K00283; EC 1.4.4.2]
  lpdA (KU306_04340): dihydrolipoyl dehydrogenase [K00382; EC 1.8.1.4]
  gcvH (KU306_01060): glycine cleavage system protein GcvH [K02437]

This pathway is One carbon pool by folate - Haloferax larsenii.
KEGG pathway hls00670
Class: Metabolism > Metabolism of cofactors and vitamins

[Modules complete in this genome]
  Glycine cleavage system (M00621)
